Organism: Chryseobacterium hagamense. Proteins placed by automatic annotation (unreviewed entries).

Sub-pathway: glycine from L-threonine
Step 2 of 2: glycine C-acetyltransferase (EC 2.3.1.29). Genes: kbl (CHA01nite_20040, A0A511YM39)
  glycine + acetyl-CoA = (2S)-2-amino-3-oxobutanoate + CoA [RHEA:20736]

Pathway: L-threonine degradation via oxydo-reductase pathway (amino-acid degradation) in Chryseobacterium hagamense.
